One subsystem of 2740517.4 (emmamglass/ProbioticsAndWomensHealth), a genome-scale metabolic model of Pseudomonas urethralis: 18 reactions and 25 genes.
The model file names no subsystems; reactions are grouped by the subsystem or pathway that their identifiers have in BiGG, VMH, KEGG or MetaCyc, so a group may be only a fragment of its pathway.
Identifiers like ppw:PputW619_5035 are KEGG genes, often of other species, which seem to stand in for this genome's matching genes.

- CDP-4-dehydro-3,6-dideoxy-D-glucose + H2O + NAD ⇌ CDP-4-dehydro-6-deoxy-D-glucose + NADH + H+ in the cytosol. CDP-4-dehydro-3,6-dideoxy-D-glucose:NAD+ 3-oxydoreductase (EC 1.17.1.1), encoded by ppw:PputW619_5035 or psa:PST_1149.
- H2O + NADP + CDP-4-dehydro-3,6-dideoxy-D-glucose ⇌ NADPH + H+ + CDP-4-dehydro-6-deoxy-D-glucose in the cytosol. CDP-4-dehydro-3,6-dideoxy-D-glucose:NADP+ 3-oxydoreductase (EC 1.17.1.1), encoded by ppw:PputW619_5035 or psa:PST_1149.
- UDP-2,3-diacetamido-2,3-dideoxy-alpha-D-glucuronate ⇌ UDP-2,3-diacetamido-2,3-dideoxy-alpha-D-mannuronate in the cytosol. 2,3-diacetamido-2,3-dideoxy-alpha-D-glucuronate 2-epimerase (EC 5.1.3.23), encoded by spot:G6548_17145.
- Chitobiose + H2O ⇌ 2 N-Acetyl-beta-D-glucosamine in the cytosol. chitobiose N-acetylglucosaminohydrolase (EC 3.2.1.52), encoded by aaxa:NCTC10138_00181 or ppw:PputW619_1662 or srm:SRM_00449.
- D-Glucosamine phosphate ⇌ D-Glucosamine1-phosphate in the cytosol. Phosphoglucosamine Mutase (EC 5.4.2.10), encoded by psv:PVLB_03500.
- D-Glucosamine1-phosphate + Acetyl-CoA → CoA + H+ + N-Acetyl-D-glucosamine1-phosphate in the cytosol. Glucosamine-1-Phosphate N-Acetyltransferase (EC 2.3.1.157), encoded by ppg:PputGB1_5429.
- UTP + N-Acetyl-D-glucosamine1-phosphate ⇌ PPi + UDP-N-acetylglucosamine in the cytosol. Udp-N-Acetylglucosamine Diphosphorylase (EC 2.7.7.23), encoded by ppg:PputGB1_5429.
- UDP-N-acetylglucosamine + Phosphoenolpyruvate → UDP-N-acetylglucosamine enolpyruvate + Phosphate in the cytosol. Phosphoenolpyruvate:Udp-N-Acetyl-D-Glucosamine 1-Carboxyvinyl-Transferase (EC 2.5.1.7), encoded by mpli:E1742_16830 or jme:EEW87_008275 or psv:PVLB_20300.
- NADP + UDP-MurNAc ⇌ NADPH + H+ + UDP-N-acetylglucosamine enolpyruvate in the cytosol. UDP-N-acetylmuramate:NADP+ oxidoreductase (EC 1.1.1.158, 1.3.1.98), encoded by ppud:DW66_1823.
- UDP-MurNAc + NAD ⇌ NADH + H+ + UDP-N-acetylglucosamine enolpyruvate in the cytosol. UDP-N-acetylmuramate:NADP+ oxidoreductase (EC 1.1.1.158, 1.3.1.98), encoded by ppud:DW66_1823.
- UDP-N-acetylglucosamine ⇌ UDP-N-acetyl-D-mannosamine in the cytosol. UDP-N-acetyl-D-glucosamine 2-epimerase (EC 5.1.3.14), encoded by pen:PSEEN2963 or sfla:SPHFLASMR4Y_02426.
- H2O + 2 NAD + UDP-N-acetylglucosamine ⇌ UDP-N-acetyl-D-glucosaminouronate + 2 NADH + 3 H+ in the cytosol. UDP-N-acetyl-D-glucosamine:NAD+ 6-oxidoreductase (EC 1.1.1.136), encoded by ppuh:B479_06895.
- UDP-N-acetylglucosamine → UDP-2-acetamido-2,6-dideoxy-beta-L-arabino-4-hexulose + H2O in the cytosol. Udp-N-Acetylglucosamine Hydro-Lyase (Inverting; Udp-2-Acetamido-2,6-Dideoxy-Beta-L-Arabino-Hexos-4-Ulose-Forming) (EC 4.2.1.115), encoded by samy:DB32_004138 or ppuh:B479_06955.
- CDP-glucose → CDP-4-dehydro-6-deoxy-D-glucose + H2O in the cytosol. CDPglucose 4,6-hydro-lyase (EC 4.2.1.45), encoded by pch:EY04_07615.
- NAD + UDPglucuronate → UDP-L-Ara4O + NADH + CO2 in the cytosol. rxn07473 (EC 1.1.1.305), encoded by pke:DLD99_14965.
- UDP-L-Ara4O + L-Glutamate ⇌ UDP-L-Ara4N + 2-Oxoglutarate in the cytosol. rxn07474 (EC 2.6.1.87, 2.6.1.92), encoded by rbp:B6259_08185 or pfo:Pfl01_2841.
- 10-Formyltetrahydrofolate + UDP-L-Ara4N ⇌ UDP-L-Ara4FN + H+ + Tetrahydrofolate in the cytosol. rxn07475 (EC 2.1.2.13), encoded by pke:DLD99_14965.
- UDP-L-Ara4FN + H+ + Undecaprenylphosphate ⇌ Undecaprenyl phosphate alpha-L-Ara4FN + UDP in the cytosol. Udp-4-Deoxy-4-Formamido-L-Arabinose:Undecaprenyl-Phosphate 4-Deoxy-4-Formamido-L-Arabinosyltransferase (EC 2.4.2.-, 2.7.8.30), encoded by pke:DLD99_14960 or rpj:N234_29825 or pant:PSNIH1_p00690 or lmb:C9I47_0692.

Subsystem: Amino sugar and nucleotide sugar metabolism